L-cysteine biosynthesis VII (from S-sulfo-L-cysteine) in Corynebacterium pseudopelargi
Subsystem of Corynebacterium-Pseudopelargi (paromita98/RECONSTRUCTION-OF-GENOME-SCALE-METABOLIC-MODEL), a genome-scale metabolic model of Corynebacterium pseudopelargi. It holds 4 reactions.

- Acetyl-CoA + L-Serine => CoA + O-Acetyl-L-serine in the cytosol. acetyl-CoA:L-serine O-acetyltransferase (EC 2.3.1.30), no gene assigned.
- 2 GSH + Insulin <=> Oxidized glutathione + Insulin dithiol in the cytosol. Glutathione:protein-disulfide oxidoreductase (EC 1.8.4.2), no gene assigned.
- Oxidized glutathione + Protein dithiol <=> 2 GSH + Protein disulfide in the cytosol. Glutathione:protein-disulfide oxidoreductase (EC 1.8.4.2), no gene assigned.
- 2 GSH + glutaredoxin (oxidized) <=> Oxidized glutathione + glutaredoxin (reduced) in the cytosol. glutaredoxin reductase (EC 1.8.4.2), no gene assigned.